Salmonella enterica subsp. enterica serovar Enteritidis str. EC20120505

Carbohydrate-active enzymes of this genome, by CAZy family (locus or protein name [GenBank protein]).
Taxonomy ID: 1412544
Lineage: cellular organisms; Bacteria; Pseudomonadati; Pseudomonadota; Gammaproteobacteria; Enterobacterales; Enterobacteriaceae; Salmonella; Salmonella enterica; Salmonella enterica subsp. enterica; Salmonella enterica subsp. enterica serovar Enteritidis
Glycoside Hydrolases (GH) in 48 proteins; GlycosylTransferases (GT) in 45 proteins; Carbohydrate Esterases (CE) in 3 proteins; Carbohydrate-Binding Modules (CBM) in 11 proteins

GH1
  AV22_18765 [AHS22615.1]
  AV22_32895 [AMK68965.1]
GH3
  AV22_31175 [AMK68641.1]
  AV22_30725 [AMK68560.1]
GH4
  AV22_11120 [AHS21800.1]
  AV22_26255 [AHS23585.1]
GH8
  AV22_22235 (fragment) [AHS23068.1]
  AV22_32765 [AMK68942.1]
GH13
  AV22_06785 [AHS21293.1]
  AV22_22550 (MalS) [AHS23112.1]
  AV22_27040 [AHS23690.1]
  AV22_02410 (fragment) [AHS23840.1]
  AV22_30290 [AMK68482.1]
GH18
  AV22_00100 (fragment) [AHS23809.1]
GH19
  AV22_07505 (fragment) [AHS21373.1]
GH19+CBM73
  AV22_28360 [AMK68134.1]
GH23
  AV22_16465 [AHS22331.1]
  AV22_17635 [AHS22476.1]
  AV22_27890 [AHS23789.1]
  AV22_19150 (MltC) [AHS22668.1]
  AV22_29830 [AMK68405.1]
GH23+CBM50+CBM50
  AV22_01645 (MltD) [AHS20729.1]
GH24
  AV22_22130 (fragment) [AHS23059.1]
  AV22_29715 [AMK68385.1]
GH31
  AV22_00235 [AHS20578.1]
  AV22_24645 [AHS24103.2]
  AV22_23045 [AHS23188.2]
GH33
  AV22_11580 [AHS21853.1]
GH37
  AV22_08005 (TreA) [AHS21437.1]
  AV22_32745 [AMK68938.1]
GH43
  AV22_00950 [AHS20654.1]
GH73
  AV22_22540 [AHS23111.1]
  AV22_30770 [AMK68568.1]
GH77
  AV22_32645 [AMK68918.1]
GH102
  AV22_18375 (MltA) [AHS22561.1]
GH103
  AV22_17355 [AHS22436.1]
GH105
  AV22_07100 [AHS21327.1]
GH108
  AV22_09045 [AHS21550.1]
  AV22_00090 [AHS20556.1]
GH127
  AV22_32845 [AMK68955.1]
GH186
  AV22_12270 (MdoG) [AHS21919.1]
  AV22_30170 (MdoD) [AMK68461.1]
GHnc
  AV22_23355 [AHS23221.1]
GT1
  AV22_16985 (fragment) [AHS24037.1]
GT2
  AV22_13125 [AHS22018.1]
  AV22_13135 [AHS22020.1]
  AV22_03310 [AHS20937.1]
  AV22_13305 [AHS22039.1]
  AV22_22820 [AHS23149.1]
  AV22_14435 [AHS22155.1]
  AV22_15120 (short fragment) [AHS22216.1]
  AV22_13335 (fragment) [AHS23999.1]
  AV22_32770 [AMK68943.1]
  AV22_31065 [AMK68620.1]
  AV22_30820 [AMK68577.1]
GT4
  AV22_13130 [AHS22019.1]
  AV22_22880 [AHS23161.1]
  AV22_22895 [AHS23164.1]
  AV22_22855 [AHS23156.1]
  AV22_13275 [AHS22035.1]
  AV22_13215 [AHS22032.1]
GT5
  AV22_21710 (GlgA) [AHS23005.1]
GT8
  AV22_22875 [AHS23160.1]
  AV22_22870 [AHS23159.1]
GT9
  AV22_22900 [AHS23165.1]
  AV22_22845 [AHS23154.1]
  AV22_22840 [AHS23153.1]
GT19
  AV22_01480 (LpxB) [AHS20711.1]
GT20
  AV22_06990 [AHS21317.1]
GT26
  AV22_24100 [AHS23319.1]
GT28
  AV22_28195 [AMK68104.1]
GT30
  AV22_22905 [AHS23166.1]
GT35
  AV22_21705 [AHS23004.1]
  AV22_32650 [AMK68919.1]
GT51
  AV22_20425 (MtgA) [AHS22838.1]
  AV22_16170 (fragment) [AHS24030.1]
  AV22_31780 [AMK68757.1]
  AV22_28300 [AMK68123.1]
  AV22_32630 [AMK68915.1]
GT56
  AV22_24090 [AHS23317.1]
GT73
  AV22_22860 [AHS23157.1]
GT83
  AV22_14450 (fragment) [AHS22157.1]
GT119
  AV22_00815 [AHS23820.2]
  AV22_03775 [AHS20984.1]
GT120
  AV22_24095 [AHS23318.1]
GT121
  AV22_22850 [AHS23155.1]
GTnc
  AV22_31060 [AMK68619.1]
  AV22_25460 [AHS23498.1]
CE8
  AV22_04675 [AHS21067.1]
CE9
  AV22_04060 (NagA) [AHS21008.1]
CE11
  AV22_28205 [AMK68106.1]
CBM34+GH13
  AV22_28545 [AMK68169.1]
CBM48+GH13
  AV22_21720 [AHS23007.1]
  AV22_09675 [AHS21615.1]
  AV22_32685 [AMK68926.1]
  AV22_30295 [AMK68483.1]
CBM50
  AV22_18690 [AHS22601.1]
  AV22_17900 (NlpD) [AHS22516.1]
  AV22_17120 [AHS22411.1]
  AV22_29675 [AMK68378.1]